# Systemic lupus erythematosus - Orcinus orca (killer whale)
KEGG pathway oor05322
Organism: Orcinus orca (killer whale) (Eukaryotes > Animals > Mammals > Artiodactyla)
Derived from the reference map by orthology, which does not show that the pathway is active here.
Class: Human Diseases > Immune disease

Interactions and regulation (reference wiring, genes placed by orthology):
The complex of C1S + C1R activates the complex of 101279376 [C4] + C2.
The complex of 101279376 [C4] + C2 activates C3.
CD80/CD86 activates CD28.
CD40LG activates CD40.

Genes:
101287849: LINE-1 retrotransposable element ORF2 protein isoform X1 [K01319; EC 3.4.21.20]
125963384: cathepsin G-like [K01319; EC 3.4.21.20]
ELANE (101272927): neutrophil elastase [K01327; EC 3.4.21.37]
C1R (101269650): complement C1r subcomponent isoform X2 [K01330; EC 3.4.21.41]
C1S (101269409): complement C1s subcomponent [K01331; EC 3.4.21.42]
C2 (101281566): complement C2 [K01332; EC 3.4.21.43]
TNF (101269870): tumor necrosis factor [K03156]
CD40 (101278975): tumor necrosis factor receptor superfamily member 5 isoform X2 [K03160]
CD40LG (101274859): CD40 ligand [K03161]
101279376: complement C4 isoform X1 [K03989]
C3 (101281425): complement C3 [K03990]
C5 (101279383): complement C5 isoform X1 [K03994]
C6 (101286425): complement component C6 [K03995]
C7 (101286676): complement component C7 isoform X1 [K03996]
C8A (101290142): complement component C8 alpha chain isoform X1 [K03997]
C8B (101289903): complement component C8 beta chain [K03998]
C8G (101276914): complement component C8 gamma chain [K03999]
C9 (101289460): complement component C9 isoform X1 [K04000]
IFNG (101282933): interferon gamma [K04687]
GRIN2A (101270526): glutamate receptor ionotropic, NMDA 2A [K05209]
GRIN2B (101285554): glutamate receptor ionotropic, NMDA 2B [K05210]
CD80 (101280678): T-lymphocyte activation antigen CD80 isoform X1 [K05412]
CD86 (101289099): T-lymphocyte activation antigen CD86 isoform X5 [K05413]
IL10 (101271889): interleukin-10 [K05443]
ACTN4 (101278864): alpha-actinin-4 isoform X1 [K05699]
ACTN1 (101284859): alpha-actinin-1 isoform X2 [K05699]
101270000: low affinity immunoglobulin gamma Fc region receptor III-A-like isoform X1 [K06463]
125964005: low affinity immunoglobulin gamma Fc region receptor III-A-like isoform X1 [K06463]
CD28 (101273814): T-cell-specific surface glycoprotein CD28 [K06470]
101275987: MHC class II antigen [K06752]
101276823: MHC class II antigen [K06752]
101277081: MHC class II antigen [K06752]
101287624: MHC class II antigen [K06752]
101287882: MHC class II antigen [K06752]
101288385: MHC class II antigen [K06752]
101289225: MHC class II antigen [K06752]
TRIM21 (101284776): E3 ubiquitin-protein ligase TRIM21 [K10651; EC 2.3.2.27]
SNRPB (101274409): small nuclear ribonucleoprotein B and B' [K11086]
101273731: small nuclear ribonucleoprotein D1 [K11087]
SNRPD1 (101277995): small nuclear ribonucleoprotein D1 [K11087]
SNRPD3 (101277844): small nuclear ribonucleoprotein D3 [K11088]
RO60 (101286901): 60 kDa SS-A/Ro ribonucleoprotein [K11089]
SSB (101286350): lupus La protein [K11090]
101270241: core histone macro-H2A.2 isoform X1 [K11251]
101270584: histone H2A.V isoform X1 [K11251]
101272102: histone H2AX [K11251]
101272689: histone H2A type 1-J [K11251]
101274676: histone H2A type 1-like [K11251]
101276696: histone H2A type 1-like isoform X2 [K11251]
101278028: histone H2A.Z isoform X1 [K11251]
101279061: histone H2A type 1-B [K11251]
101279312: histone H2A type 1 [K11251]
101280026: histone H2A type 3 [K11251]
101281000: histone H2A type 1-A-like [K11251]
101281834: histone H2A type 1-B [K11251]
101282199: histone H2A type 2-A [K11251]
101282456: histone H2A type 1-like [K11251]
101282578: histone H2A type 1-C [K11251]
101282952: histone H2A type 2-C [K11251]
101282957: histone H2A type 1-like [K11251]
101283201: histone H2A type 2-B [K11251]
101283475: histone H2A type 1 [K11251]
101283538: histone H2A.J [K11251]
101283973: histone H2A type 1-D [K11251]
101284614: core histone macro-H2A.1 isoform X1 [K11251]
101284731: histone H2A type 1-H [K11251]
101288714: histone H2A-Bbd type 2/3-like [K11251]
105748890: LOW QUALITY PROTEIN: histone H2A-Bbd type 2/3 [K11251]
125961336: histone H2A type 2-A [K11251]
101274190: histone H2B type 1-K-like [K11252]
101274434: histone H2B type 1-J-like [K11252]
101276441: histone H2B type 1-L-like [K11252]
101278572: histone H2B type 1-C/E/F/G/I-like [K11252]
101279987: histone H2B type 1-C/E/F/G/I-like [K11252]
101280232: histone H2B type 1-C/E/F/G/I-like [K11252]
101280271: histone H2B type 3-B [K11252]
101280841: histone H2B type 1-M [K11252]
101281089: histone H2B type 1-C/E/F/G/I-like [K11252]
101281250: histone H2B type 1-A [K11252]
101281337: histone H2B type 1-L-like [K11252]
101281464: histone H2B type 2-F [K11252]
101281589: histone H2B type 1-B-like [K11252]
101281952: histone H2B type 2-E-like [K11252]
101282701: histone H2B type 2-E [K11252]
101282707: histone H2B type 1-N [K11252]
101283207: histone H2B type 2-E-like [K11252]
101283725: histone H2B type 1-L-like [K11252]
101284925: histone H2B type 1-A-like [K11252]
105748910: histone H2B type 1-L [K11252]
117197190: histone H2B type 2-K1 [K11252]
125961351: histone H2B type 2-E-like [K11252]
H3-4 (101269438): histone H3.1t [K11253]
101274043: histone H3.3A [K11253]
101275935: uncharacterized protein LOC101275935 [K11253]
101278818: histone H4 [K11253]
101279568: uncharacterized protein LOC101279568 [K11253]
101280491: histone H3.1 [K11253]
101281214: uncharacterized protein LOC101281214 [K11253]
101281959: LOW QUALITY PROTEIN: histone H3.1 [K11253]
101282446: histone H3 [K11253]
101282827: histone H4 [K11253]
101284228: uncharacterized protein LOC101284228 [K11253]
101285252: histone H3.1 [K11253]
101286276: histone H3.3A [K11253]
101287087: histone H3.3A-like [K11253]
101289824: histone H3.3A-like [K11253]
101274925: histone H4 [K11254]
101277201: histone H4 [K11254]
101277922: histone H4 [K11254]
101279725: histone H4 [K11254]
101282084: histone H4 [K11254]
101283782: histone H4 [K11254]
